NAD biosynthesis in Proteus mirabilis HI4320

Genome GCF_000069965.1 (Gammaproteobacteria); 7 of 9 orthologous groups present.

- NadC, Nicotinate-nucleotide pyrophosphorylase (COG0157; EC 2.4.2.19): PMI_RS13200 (WP_012368468.1, 282 aa)
- PncB, Nicotinate phosphoribosyltransferase (COG1488; EC 6.3.4.21): PMI_RS03775 (WP_004244666.1, 404 aa)
- NadD, Nicotinate mononucleotide adenylyltransferase (COG1057; EC 2.7.7.18): PMI_RS02120 (WP_004252240.1, 223 aa)
- NadE, NAD+ synthase (COG0171; EC 6.3.1.5): PMI_RS09235 (WP_012368132.1, 538 aa)
- NadR, Nicotinamide mononucleotide adenylyltransferase (COG1056; EC 2.7.7.1): PMI_RS12380 (WP_004249296.1, 414 aa)
- PncC, Nicotinamide mononucleotide deamidase (COG1546; EC 3.5.1.42): PMI_RS01790 (WP_012367572.1, 168 aa)
- NadR3, Ribosylnicotinamide kinase (COG3172; EC 2.7.1.22): PMI_RS12380 (WP_004249296.1, 414 aa)
Not found in this genome: NadB (COG0029), NadA (COG0379)
